# Peptidoglycan biosynthesis - Paracoccus aestuarii
KEGG pathway paex00550
Organism: Paracoccus aestuarii (Prokaryotes > Bacteria > Alphaproteobacteria > Paracoccus)
Derived from the reference map by orthology, which does not show that the pathway is active here.
Class: Metabolism > Glycan biosynthesis and metabolism

Peptidoglycan is a macromolecule made of long aminosugar strands cross-linked by short peptides. It forms the cell wall in bacteria surrounding the cytoplasmic membrane. The glycan strands are typically comprised of repeating N-acetylglucosamine (GlcNAc) and N-acetylmuramic acid (MurNAc) disaccharides. Each MurNAc is linked to a peptide of three to five amino acid residues. Disaccharide subunits are first assembled on the cytoplasmic side of the bacterial membrane on a polyisoprenoid anchor (lipid I and II). Polymerization of disaccharide subunits by transglycosylases and cross-linking of glycan strands by transpeptidases occur on the other side of the membrane. Bacterial cell wall biosynthesis inhibitors form a major class of antibiotics.

Reactions:
* UDP-N-acetyl-alpha-D-glucosamine => UDP-N-acetyl-3-(1-carboxyvinyl)-D-glucosamine. Phosphoenolpyruvate + UDP-N-acetyl-alpha-D-glucosamine <=> UDP-N-acetyl-3-(1-carboxyvinyl)-D-glucosamine + Orthophosphate (R00660, EC 2.5.1.7). Catalysed by UDP-N-acetylglucosamine 1-carboxyvinyltransferase: murA (JHW48_10205).
* UDP-N-acetyl-3-(1-carboxyvinyl)-D-glucosamine => UDP-N-acetylmuramate. UDP-N-acetylmuramate + NAD+ <=> UDP-N-acetyl-3-(1-carboxyvinyl)-D-glucosamine + NADH + H+ (R03191, EC 1.3.1.98). Catalysed by UDP-N-acetylmuramate dehydrogenase: murB (JHW48_05460).
* UDP-N-acetylmuramate => UDP-N-acetylmuramoyl-L-alanine. ATP + UDP-N-acetylmuramate + L-Alanine <=> ADP + Orthophosphate + UDP-N-acetylmuramoyl-L-alanine (R03193, EC 6.3.2.8). Catalysed by UDP-N-acetylmuramate--alanine ligase: JHW48_05445.
* UDP-N-acetylmuramoyl-L-alanine => UDP-N-acetylmuramoyl-L-alanyl-D-glutamate. ATP + UDP-N-acetylmuramoyl-L-alanine + D-Glutamate <=> ADP + Orthophosphate + UDP-N-acetylmuramoyl-L-alanyl-D-glutamate (R02783, EC 6.3.2.9). Catalysed by UDP-N-acetylmuramoylalanine--D-glutamate ligase: JHW48_12200.
* UDP-N-acetylmuramoyl-L-alanyl-gamma-D-glutamyl-L-lysine + D-Alanyl-D-alanine => UDPMurNAc(oyl-L-Ala-D-gamma-Glu-L-Lys-D-Ala-D-Ala). ATP + UDP-N-acetylmuramoyl-L-alanyl-gamma-D-glutamyl-L-lysine + D-Alanyl-D-alanine <=> ADP + Orthophosphate + UDPMurNAc(oyl-L-Ala-D-gamma-Glu-L-Lys-D-Ala-D-Ala) (R04573, EC 6.3.2.10). Catalysed by UDP-N-acetylmuramoyl-tripeptide--D-alanyl-D-alanine ligase: murF (JHW48_12210).
* UDPMurNAc(oyl-L-Ala-D-gamma-Glu-L-Lys-D-Ala-D-Ala) + di-trans,poly-cis-Undecaprenyl phosphate => MurAc(oyl-L-Ala-D-gamma-Glu-L-Lys-D-Ala-D-Ala)-diphospho-undecaprenol. UDPMurNAc(oyl-L-Ala-D-gamma-Glu-L-Lys-D-Ala-D-Ala) + di-trans,poly-cis-Undecaprenyl phosphate <=> UMP + MurAc(oyl-L-Ala-D-gamma-Glu-L-Lys-D-Ala-D-Ala)-diphospho-undecaprenol (R05629, EC 2.7.8.13). Catalysed by phospho-N-acetylmuramoyl-pentapeptide-transferase: JHW48_12205.
* MurAc(oyl-L-Ala-D-gamma-Glu-L-Lys-D-Ala-D-Ala)-diphospho-undecaprenol => Undecaprenyl-diphospho-N-acetylmuramoyl-(N-acetylglucosamine)-L-alanyl-gamma-D-glutamyl-L-lysyl-D-alanyl-D-alanine. MurAc(oyl-L-Ala-D-gamma-Glu-L-Lys-D-Ala-D-Ala)-diphospho-undecaprenol + UDP-N-acetyl-alpha-D-glucosamine <=> Undecaprenyl-diphospho-N-acetylmuramoyl-(N-acetylglucosamine)-L-alanyl-gamma-D-glutamyl-L-lysyl-D-alanyl-D-alanine + UDP (R05662, EC 2.4.1.227). Catalysed by UDP-N-acetylglucosamine--N-acetylmuramyl-(pentapeptide) pyrophosphoryl-undecaprenol N-acetylglucosamine transferase: murG (JHW48_05440).
* UDP-N-acetylmuramoyl-L-alanyl-D-glutamate => UDP-N-acetylmuramoyl-L-alanyl-gamma-D-glutamyl-meso-2,6-diaminopimelate. ATP + UDP-N-acetylmuramoyl-L-alanyl-D-glutamate + meso-2,6-Diaminoheptanedioate <=> ADP + Orthophosphate + UDP-N-acetylmuramoyl-L-alanyl-gamma-D-glutamyl-meso-2,6-diaminopimelate (R02788, EC 6.3.2.13). Catalysed by UDP-N-acetylmuramoyl-L-alanyl-D-glutamate--2,6-diaminopimelate ligase: JHW48_12215.
* UDP-N-acetylmuramoyl-L-alanyl-gamma-D-glutamyl-meso-2,6-diaminopimelate + D-Alanyl-D-alanine => UDP-N-acetylmuramoyl-L-alanyl-D-glutamyl-6-carboxy-L-lysyl-D-alanyl-D-alanine. ATP + UDP-N-acetylmuramoyl-L-alanyl-gamma-D-glutamyl-meso-2,6-diaminopimelate + D-Alanyl-D-alanine <=> ADP + Orthophosphate + UDP-N-acetylmuramoyl-L-alanyl-D-glutamyl-6-carboxy-L-lysyl-D-alanyl-D-alanine (R04617, EC 6.3.2.10). Catalysed by UDP-N-acetylmuramoyl-tripeptide--D-alanyl-D-alanine ligase: murF.
* UDP-N-acetylmuramoyl-L-alanyl-D-glutamyl-6-carboxy-L-lysyl-D-alanyl-D-alanine + di-trans,poly-cis-Undecaprenyl phosphate => Undecaprenyl-diphospho-N-acetylmuramoyl-L-alanyl-D-glutamyl-meso-2,6-diaminopimeloyl-D-alanyl-D-alanine. UDP-N-acetylmuramoyl-L-alanyl-D-glutamyl-6-carboxy-L-lysyl-D-alanyl-D-alanine + di-trans,poly-cis-Undecaprenyl phosphate <=> UMP + Undecaprenyl-diphospho-N-acetylmuramoyl-L-alanyl-D-glutamyl-meso-2,6-diaminopimeloyl-D-alanyl-D-alanine (R05630, EC 2.7.8.13). Catalysed by phospho-N-acetylmuramoyl-pentapeptide-transferase: JHW48_12205.
* Undecaprenyl-diphospho-N-acetylmuramoyl-L-alanyl-D-glutamyl-meso-2,6-diaminopimeloyl-D-alanyl-D-alanine => Undecaprenyl-diphospho-N-acetylmuramoyl-(N-acetylglucosamine)-L-alanyl-D-glutamyl-meso-2,6-diaminopimeloyl-D-alanyl-D-alanine. Undecaprenyl-diphospho-N-acetylmuramoyl-L-alanyl-D-glutamyl-meso-2,6-diaminopimeloyl-D-alanyl-D-alanine + UDP-N-acetyl-alpha-D-glucosamine <=> Undecaprenyl-diphospho-N-acetylmuramoyl-(N-acetylglucosamine)-L-alanyl-D-glutamyl-meso-2,6-diaminopimeloyl-D-alanyl-D-alanine + UDP (R05032, EC 2.4.1.227). Catalysed by UDP-N-acetylglucosamine--N-acetylmuramyl-(pentapeptide) pyrophosphoryl-undecaprenol N-acetylglucosamine transferase: murG.
* UDP-N-acetyl-3-(1-carboxyvinyl)-D-glucosamine => UDP-N-acetylmuramate. UDP-N-acetylmuramate + NADP+ <=> UDP-N-acetyl-3-(1-carboxyvinyl)-D-glucosamine + NADPH + H+ (R03192, EC 1.3.1.98). Catalysed by UDP-N-acetylmuramate dehydrogenase: murB.
* D-Alanine <=> D-Alanyl-D-alanine. ATP + 2 D-Alanine <=> ADP + Orthophosphate + D-Alanyl-D-alanine (R01150, EC 6.3.2.4). Catalysed by D-alanine-D-alanine ligase: JHW48_05465.
* trans,trans-Farnesyl diphosphate => di-trans,poly-cis-Undecaprenyl diphosphate. trans,trans-Farnesyl diphosphate + 8 Isopentenyl diphosphate <=> di-trans,poly-cis-Undecaprenyl diphosphate + 8 Diphosphate (R06447, EC 2.5.1.31). Catalysed by undecaprenyl diphosphate synthase: uppS (JHW48_07390).
* di-trans,poly-cis-Undecaprenyl diphosphate => di-trans,poly-cis-Undecaprenyl phosphate. di-trans,poly-cis-Undecaprenyl diphosphate + H2O <=> di-trans,poly-cis-Undecaprenyl phosphate + Orthophosphate (R05627, EC 3.6.1.27). Catalysed by undecaprenyl-diphosphatase: JHW48_01450.

Other genes on the map:
* mtgA (JHW48_01475): monofunctional biosynthetic peptidoglycan transglycosylase [K03814; EC 2.4.99.28]
* JHW48_10720: penicillin-binding protein 1A [K05366; EC 2.4.99.28, 3.4.16.4]
* JHW48_05435: cell division protein FtsW [K03588; EC 2.4.99.28]
* rodA (JHW48_02825): rod shape-determining protein RodA [K05837; EC 2.4.99.28]
* mrdA (JHW48_02820): penicillin-binding protein 2 [K05515; EC 3.4.16.4]
* JHW48_12220: penicillin-binding protein 2 [K03587; EC 3.4.16.4]
* JHW48_06995: D-alanyl-D-alanine carboxypeptidase [K07258; EC 3.4.16.4]
* JHW48_08245: serine hydrolase [K07258; EC 3.4.16.4]
* JHW48_08150: D-alanyl-D-alanine carboxypeptidase [K07259; EC 3.4.16.4, 3.4.21.-]

Compounds on the reference map, across all species:
UDP-N-acetyl-alpha-D-glucosamine; D-Alanine; trans,trans-Farnesyl diphosphate; UDP-N-acetylmuramoyl-L-alanyl-D-glutamate; D-Alanyl-D-alanine; UDP-N-acetylmuramate; UDP-N-acetylmuramoyl-L-alanine; di-trans,poly-cis-Undecaprenyl diphosphate; UDP-N-acetyl-3-(1-carboxyvinyl)-D-glucosamine; UDPMurNAc(oyl-L-Ala-D-gamma-Glu-L-Lys-D-Ala-D-Ala); MurAc(oyl-L-Ala-D-gamma-Glu-L-Lys-D-Ala-D-Ala)-diphospho-undecaprenol; UDP-N-acetylmuramoyl-L-alanyl-gamma-D-glutamyl-meso-2,6-diaminopimelate; UDP-N-acetylmuramoyl-L-alanyl-D-glutamyl-6-carboxy-L-lysyl-D-alanyl-D-alanine; UDP-N-acetylmuramoyl-L-alanyl-gamma-D-glutamyl-L-lysine; Undecaprenyl-diphospho-N-acetylmuramoyl-(N-acetylglucosamine)-L-alanyl-gamma-D-glutamyl-L-lysyl-D-alanyl-D-alanine; Undecaprenyl-diphospho-N-acetylmuramoyl-(N-acetylglucosamine)-L-alanyl-D-isoglutaminyl-L-lysyl-D-alanyl-D-alanine; Undecaprenyl-diphospho-N-acetylmuramoyl-(N-acetylglucosamine)-L-alanyl-D-isoglutaminyl-L-lysyl-(glycyl)5-D-alanyl-D-alanine; Crosslinked peptidoglycan; Undecaprenyl-diphospho-N-acetylmuramoyl-L-alanyl-D-glutamyl-meso-2,6-diaminopimeloyl-D-alanyl-D-alanine; Undecaprenyl-diphospho-N-acetylmuramoyl-(N-acetylglucosamine)-L-alanyl-D-glutamyl-meso-2,6-diaminopimeloyl-D-alanyl-D-alanine; Undecaprenyl-diphospho-N-acetylmuramoyl-(N-acetylglucosamine)-L-alanyl-D-isoglutaminyl-L-lysyl-(glycyl)-D-alanyl-D-alanine; Undecaprenyl-diphospho-N-acetylmuramoyl-(N-acetylglucosamine)-L-alanyl-D-isoglutaminyl-L-lysyl-(glycyl)3-D-alanyl-D-alanine; Undecaprenyl-diphospho-N-acetylmuramoyl-(N-acetylglucosamine)-L-alanyl-gamma-D-glutamyl-L-lysyl-(L-alanyl-L-alanyl)-D-alanyl-D-alanine; Undecaprenyl-diphospho-N-acetylmuramoyl-(N-acetylglucosamine)-L-alanyl-gamma-D-glutamyl-L-lysyl-(L-alanyl)-D-alanyl-D-alanine; di-trans,poly-cis-Undecaprenyl phosphate; di-trans,poly-cis-Undecaprenol; UDP-N-acetyl-alpha-D-muramoyl-L-alanyl-L-glutamate

Related pathways:
* D-Amino acid metabolism; Amino sugar and nucleotide sugar metabolism; Terpenoid backbone biosynthesis
